Organism: Rattus rattus
Source: Rat Genome Database Pathway Ontology annotations
Evidence codes: ISO sequence orthology

Genes annotated directly (1):
- Npy (neuropeptide Y): ISO PMID:16046456

Pathway: neuropeptide Y metabolic pathway
Those metabolic reactions involved in the synthesis, utilization and/or degradation of neuropeptide Y.
Identifier: PW:0000448
Parent terms: is a peptide neurotransmitter metabolic pathway
